One subsystem of EMBL GEMs Halothiobacillus neapolitanus c2, a genome-scale metabolic model of Halothiobacillus neapolitanus c2: 3 reactions and 1 gene.
The model file names no subsystems; reactions are grouped by the subsystem or pathway that their identifiers have in BiGG, VMH, KEGG or MetaCyc, so a group may be only a fragment of its pathway.

1. Dihydroneopterin aldolase
   Dihydroneopterin → Glycolaldehyde + 2 Amino 4 hydroxy 6 hydroxymethyl 7 8 dihydropteridine  (cytosol)

2. Dihydropteroate synthase
   4-Aminobenzoate + 2 Amino 4 hydroxy 6 hydroxymethyl 7 8 dihydropteridine → Dihydropteroate + H2O  (cytosol)
   Genes: WP_012824823.1

3. PABB, EC 2.6.1.85
   Chorismate + Ammonium → 4-amino-4-deoxychorismate + H2O  (cytosol)

Subsystem: Folate biosynthesis